MapMan bin: Multi-process regulation > phosphatidylinositol and inositol phosphate system > degradation > SAC phosphoinositide phosphatase activities
Species: Musa acuminata
Database: MapMan bin assignment (PLAZA 5.0)
Identifier: 27.5.2.7
Parent bin: Multi-process regulation > phosphatidylinositol and inositol phosphate system > degradation
Child terms with annotated genes: Multi-process regulation > phosphatidylinositol and inositol phosphate system > degradation > SAC phosphoinositide phosphatase activities > SAC-group-I phosphoinositide 3,5-phosphatase (8); Multi-process regulation > phosphatidylinositol and inositol phosphate system > degradation > SAC phosphoinositide phosphatase activities > SAC-group-II  phosphoinositide 3-/4-phosphatase (4); Multi-process regulation > phosphatidylinositol and inositol phosphate system > degradation > SAC phosphoinositide phosphatase activities > SAC-group-III phosphoinositide phosphatase (1)

Multi-process regulation > phosphatidylinositol and inositol phosphate system > degradation > SAC phosphoinositide phosphatase activities > SAC-group-I phosphoinositide 3,5-phosphatase (8):
Ma00_g03390, Ma01_g15220, Ma03_g01830, Ma03_g05750, Ma03_g09940, Ma09_g13750, Ma09_g17520, Ma10_g17430

Multi-process regulation > phosphatidylinositol and inositol phosphate system > degradation > SAC phosphoinositide phosphatase activities > SAC-group-II  phosphoinositide 3-/4-phosphatase (4):
Ma05_g21500, Ma06_g17170, Ma10_g13310, Ma11_g20750

Multi-process regulation > phosphatidylinositol and inositol phosphate system > degradation > SAC phosphoinositide phosphatase activities > SAC-group-III phosphoinositide phosphatase (1):
Ma08_g32140
